Cell cycle organisation > cell cycle control > cyclin-dependent regulation > cyclin activities > cyclin (CYCJ)
Secale cereale, MapMan bin assignment (PLAZA 5.0)

Identifier: 13.1.1.1.6
Parent bin: Cell cycle organisation > cell cycle control > cyclin-dependent regulation > cyclin activities

Genes assigned to this bin (1):
- GWHGASIY038308
